3-phenylpropanoate degradation in Mycobacterium marinum M

Class: Aromatic compound metabolism. Proteins placed by automatic annotation (unreviewed entries).

Member: 3-(3-hydroxy-phenyl)propanoic acid hydroxylase (EC 1.14.13.127). Genes: mhpA (MMAR_4777, B2HG69)
  3-(3-hydroxyphenyl)propanoate + NADH + O2 + H(+) = 3-(2,3-dihydroxyphenyl)propanoate + NAD(+) + H2O [RHEA:24785]
  (2E)-3-(3-hydroxyphenyl)prop-2-enoate + NADH + O2 + H(+) = (2E)-3-(2,3-dihydroxyphenyl)prop-2-enoate + NAD(+) + H2O [RHEA:27846]
Member: 3-carboxyethylcatechol 2,3-dioxygenase (EC 1.13.11.16). Genes: mhpB (MMAR_4776, B2HG68)
  (2E)-3-(2,3-dihydroxyphenyl)prop-2-enoate + O2 = (2Z,4E,7E)-2-hydroxy-6-oxonona-2,4,7-trienedioate + H(+) [RHEA:25054]
  3-(2,3-dihydroxyphenyl)propanoate + O2 = (2Z,4E)-2-hydroxy-6-oxonona-2,4-dienedioate + H(+) [RHEA:23840]
